Pathway: DNA replication - Janibacter sp. YB324
KEGG pathway jay03030
Organism: Janibacter sp. YB324 (Prokaryotes > Bacteria > Actinomycetota > Janibacter)
Projected from a reference pathway through KEGG orthologs, so not all of it need apply to this organism.
Only part of this genome's gene assignments is listed here.
Class: Genetic Information Processing > Replication and repair

Genes
* ligA (H7A72_04510): NAD-dependent DNA ligase LigA [K01972; EC 6.5.1.2]
* H7A72_16080: replicative DNA helicase [K02314; EC 5.6.2.3]
* H7A72_09545: DNA primase [K02316; EC 2.7.7.101]
* polA (H7A72_08670): DNA polymerase I [K02335; EC 2.7.7.7]
* dnaE (H7A72_05860): DNA polymerase III subunit alpha [K02337; EC 2.7.7.7]
* dnaN (H7A72_00010): DNA polymerase III subunit beta [K02338; EC 2.7.7.7]
* holA (H7A72_09840): DNA polymerase III subunit delta [K02340; EC 2.7.7.7]
* H7A72_13300: DNA polymerase III subunit delta' [K02341; EC 2.7.7.7]
* H7A72_06680: DEDD exonuclease domain-containing protein [K02342; EC 2.7.7.7]
* H7A72_13795: DNA polymerase III subunit gamma and tau [K02343; EC 2.7.7.7]
* H7A72_11575: ribonuclease HI [K03469; EC 3.1.26.4]
* H7A72_04955: ribonuclease HII [K03470; EC 3.1.26.4]
* H7A72_09345: bifunctional RNase H/acid phosphatase [K22316; EC 3.1.26.4, 3.1.3.73]
